Complex: Predicted complex DOC2A-DOC2B-RPH3A-TTC21B
Organism: Homo sapiens
Complex Portal accession: CPX-21353

Components:
1. DOC2A (Double C2-like domain-containing protein alpha, UniProt Q14183)
2. DOC2B (Double C2-like domain-containing protein beta, UniProt Q14184)
3. TTC21B (Tetratricopeptide repeat protein 21B, UniProt Q7Z4L5)
4. RPH3A (Rabphilin-3A, UniProt Q9Y2J0)

hu.MAP: huMAP3_09727.1
Evidence: machine learning method evidence used in automatic assertion (ECO:0008004)